Organism: Nibricoccus aquaticus. Proteins placed by automatic annotation (unreviewed entries).

Sub-pathway: 1-deoxy-D-xylulose 5-phosphate from D-glyceraldehyde 3-phosphate and pyruvate
Step 1 of 1: 1-deoxy-D-xylulose-5-phosphate synthase (EC 2.2.1.7). Genes: dxs (CMV30_12460, A0A290Q7L7)
  D-glyceraldehyde 3-phosphate + pyruvate + H(+) = 1-deoxy-D-xylulose 5-phosphate + CO2 [RHEA:12605]

Pathway: 1-deoxy-D-xylulose 5-phosphate biosynthesis (metabolic intermediate biosynthesis) in Nibricoccus aquaticus.
